Organism: Miscanthus sinensis
Source: MapMan bin assignment (PLAZA 5.0)

Genes assigned to this bin (9):
Misin08G333700, Misin02G512000, Misin01G216200, Misin01G291000, Misin02G475400, Misin01G482200, Misin02G280500, Misin02G202800, Misin07G547300

MapMan bin: Solute transport > carrier-mediated transport > IT superfamily > putative silicon efflux transporter (LSI2)
Identifier: 24.2.7.2
Parent bin: Solute transport > carrier-mediated transport > IT superfamily
